# Ascorbate and aldarate metabolism - Vibrio furnissii
KEGG pathway vfu00053
Organism: Vibrio furnissii (Prokaryotes > Bacteria > other Gammaproteobacteria > Vibrio)
The steps and any description are KEGG's general ones. This genome's genes are matched to them by orthology.
Class: Metabolism > Carbohydrate metabolism

UDP-GlcA/GalA biosynthesis, UDP-Glc => UDP-GlcA => UDP-GalA (module M00999, complete in this genome)
(1) UDP-glucose => UDP-glucuronate. UDP-glucose + H2O + 2 NAD+ <=> UDP-glucuronate + 2 NADH + 2 H+ (R00286, EC 1.1.1.22). Catalysed by UDPglucose 6-dehydrogenase: vfu_A00116, vfu_A00134.
(2) UDP-glucuronate <=> UDP-D-galacturonate (R01385, EC 5.1.3.6). Catalysed by UDP-glucuronate 4-epimerase: vfu_A00151, vfu_A00124.

Further reactions
- L-Ribulose 5-phosphate <=> D-Xylulose 5-phosphate (R05850, EC 5.1.3.4). Catalysed by L-ribulose-5-phosphate 4-epimerase: vfu_A00403.

Modules complete in this genome
- UDP-GlcA/GalA biosynthesis, UDP-Glc => UDP-GlcA => UDP-GalA (M00999)
